Histidine metabolism in Lelliottia amnigena
Subsystem of Lelliottia_amnigena_S43_bc43__testmultiplegenomes_RAST_fbamodel_SEED_model (TheMEMOLab/SalmonMicrobialGenomeAtlas_SMGA), a genome-scale metabolic model of Lelliottia amnigena. It holds 14 reactions and 27 genes.
The model file names no subsystems; reactions are grouped by the subsystem or pathway that their identifiers have in BiGG, VMH, KEGG or MetaCyc, so a group may be only a fragment of its pathway.

1. 5-Amino-2-oxopentanoate:2-oxoglutarate aminotransferase (rxn02320_c0), EC 2.6.1.9
   2-Oxoglutarate + L-histidinol-phosphate ⇌ L-Glutamate + imidazole acetol-phosphate  (cytosol_0)
   Genes: Lelliottia_amnigena_S43_bc43__testmultiplegenomes.RAST.CDS.1000 or Lelliottia_amnigena_S43_bc43__testmultiplegenomes.RAST.CDS.997 or Lelliottia_amnigena_S43_bc43__testmultiplegenomes.RAST.CDS.999 or Lelliottia_amnigena_S43_bc43__testmultiplegenomes.RAST.CDS.998

2. N-Formimino-L-glutamate formiminohydrolase (rxn01639_c0), EC 3.5.3.8
   L-Glutamate + Formamide → H2O + N-Formimino-L-glutamate  (cytosol_0)
   Genes: Lelliottia_amnigena_S43_bc43__testmultiplegenomes.RAST.CDS.6692 or Lelliottia_amnigena_S43_bc43__testmultiplegenomes.RAST.CDS.6693

3. 1 5 phospho D ribosyl ATP diphosphate phospho alpha D ribosyl transferase (rxn00789_c0), EC 2.4.2.17
   ATP + PRPP → PPi + H+ + Phosphoribosyl-ATP  (cytosol_0)
   Genes: Lelliottia_amnigena_S43_bc43__testmultiplegenomes.RAST.CDS.994

4. Phosphoribosyl-ATP pyrophosphohydrolase (rxn02834_c0), EC 3.6.1.31
   H2O + Phosphoribosyl-ATP → PPi + 2 H+ + Phosphoribosyl-AMP  (cytosol_0)
   Genes: Lelliottia_amnigena_S43_bc43__testmultiplegenomes.RAST.CDS.1009 or Lelliottia_amnigena_S43_bc43__testmultiplegenomes.RAST.CDS.1010

5. 1-(5-phospho-D-ribosyl)-AMP 1,6-hydrolase (rxn02835_c0), EC 3.5.4.19
   H2O + Phosphoribosyl-AMP ⇌ phosphoribosylformiminoaicar-phosphate  (cytosol_0)
   Genes: Lelliottia_amnigena_S43_bc43__testmultiplegenomes.RAST.CDS.1010 or Lelliottia_amnigena_S43_bc43__testmultiplegenomes.RAST.CDS.1009

6. N 5 Phospho D ribosylformimino 5 amino 1 5 phospho D ribosyl 4 imidazolecarboxamide ketol isomerase (rxn03175_c0), EC 5.3.1.16
   H+ + phosphoribosylformiminoaicar-phosphate ⇌ phosphoribulosylformimino-AICAR-phosphate  (cytosol_0)
   Genes: Lelliottia_amnigena_S43_bc43__testmultiplegenomes.RAST.CDS.1006 or Lelliottia_amnigena_S43_bc43__testmultiplegenomes.RAST.CDS.1007

7. Imidazole-glycerol-3-phosphate synthase (rxn03135_c0), EC 2.4.2.-, 4.1.3.-, 4.3.2.10
   L-Glutamine + phosphoribulosylformimino-AICAR-phosphate → L-Glutamate + 2 H+ + D-erythro-imidazol-glycerol-phosphate + AICAR  (cytosol_0)
   Genes: (Lelliottia_amnigena_S43_bc43__testmultiplegenomes.RAST.CDS.1004 or Lelliottia_amnigena_S43_bc43__testmultiplegenomes.RAST.CDS.1005) or Lelliottia_amnigena_S43_bc43__testmultiplegenomes.RAST.CDS.1008

8. D-erythro-1-(Imidazol-4-yl)glycerol 3-phosphate hydro-lyase (rxn02473_c0), EC 4.2.1.19
   D-erythro-imidazol-glycerol-phosphate → H2O + imidazole acetol-phosphate  (cytosol_0)
   Genes: Lelliottia_amnigena_S43_bc43__testmultiplegenomes.RAST.CDS.1002 or Lelliottia_amnigena_S43_bc43__testmultiplegenomes.RAST.CDS.1001 or Lelliottia_amnigena_S43_bc43__testmultiplegenomes.RAST.CDS.1003

9. L-Histidinol-phosphate phosphohydrolase (rxn02160_c0), EC 3.1.3.15
   H2O + L-histidinol-phosphate → Phosphate + L-Histidinol  (cytosol_0)
   Genes: Lelliottia_amnigena_S43_bc43__testmultiplegenomes.RAST.CDS.1003 or Lelliottia_amnigena_S43_bc43__testmultiplegenomes.RAST.CDS.1001 or Lelliottia_amnigena_S43_bc43__testmultiplegenomes.RAST.CDS.1002

10. L-Histidinol:NAD+ oxidoreductase (rxn02159_c0), EC 1.1.1.23
   NAD + L-Histidinol ⇌ NADH + H+ + L-Histidinal  (cytosol_0)
   Genes: Lelliottia_amnigena_S43_bc43__testmultiplegenomes.RAST.CDS.996 or Lelliottia_amnigena_S43_bc43__testmultiplegenomes.RAST.CDS.995

11. L-Histidinal:NAD+ oxidoreductase (rxn00863_c0), EC 1.1.1.23
   H2O + NAD + L-Histidinal → NADH + 2 H+ + L-Histidine  (cytosol_0)
   Genes: Lelliottia_amnigena_S43_bc43__testmultiplegenomes.RAST.CDS.996 or Lelliottia_amnigena_S43_bc43__testmultiplegenomes.RAST.CDS.995

12. L histidine ammonia lyase urocanate forming (rxn00867_c0), EC 4.3.1.3
   L-Histidine → NH3 + Urocanate  (cytosol_0)
   Genes: Lelliottia_amnigena_S43_bc43__testmultiplegenomes.RAST.CDS.6699 or Lelliottia_amnigena_S43_bc43__testmultiplegenomes.RAST.CDS.6700

13. 4,5-Dihydro-4-oxo-5-imidazolepropanoate hydro-lyase (rxn02085_c0), EC 4.2.1.49
   H+ + 4-Imidazolone-5-propanoate ⇌ H2O + Urocanate  (cytosol_0)
   Genes: Lelliottia_amnigena_S43_bc43__testmultiplegenomes.RAST.CDS.6696 or Lelliottia_amnigena_S43_bc43__testmultiplegenomes.RAST.CDS.6695 or Lelliottia_amnigena_S43_bc43__testmultiplegenomes.RAST.CDS.6697 or Lelliottia_amnigena_S43_bc43__testmultiplegenomes.RAST.CDS.6698

14. 4-imidazolone-5-propanoate amidohydrolase (rxn01642_c0), EC 3.5.2.7
   H2O + H+ + 4-Imidazolone-5-propanoate → N-Formimino-L-glutamate  (cytosol_0)
   Genes: Lelliottia_amnigena_S43_bc43__testmultiplegenomes.RAST.CDS.6690 or Lelliottia_amnigena_S43_bc43__testmultiplegenomes.RAST.CDS.6691

Genes: Lelliottia_amnigena_S43_bc43__testmultiplegenomes.RAST.CDS.1000, Lelliottia_amnigena_S43_bc43__testmultiplegenomes.RAST.CDS.997, Lelliottia_amnigena_S43_bc43__testmultiplegenomes.RAST.CDS.999, Lelliottia_amnigena_S43_bc43__testmultiplegenomes.RAST.CDS.998, Lelliottia_amnigena_S43_bc43__testmultiplegenomes.RAST.CDS.6699, Lelliottia_amnigena_S43_bc43__testmultiplegenomes.RAST.CDS.6700, Lelliottia_amnigena_S43_bc43__testmultiplegenomes.RAST.CDS.994, Lelliottia_amnigena_S43_bc43__testmultiplegenomes.RAST.CDS.1003, Lelliottia_amnigena_S43_bc43__testmultiplegenomes.RAST.CDS.1001, Lelliottia_amnigena_S43_bc43__testmultiplegenomes.RAST.CDS.1002, Lelliottia_amnigena_S43_bc43__testmultiplegenomes.RAST.CDS.996, Lelliottia_amnigena_S43_bc43__testmultiplegenomes.RAST.CDS.995, Lelliottia_amnigena_S43_bc43__testmultiplegenomes.RAST.CDS.1010, Lelliottia_amnigena_S43_bc43__testmultiplegenomes.RAST.CDS.1009, Lelliottia_amnigena_S43_bc43__testmultiplegenomes.RAST.CDS.1006, Lelliottia_amnigena_S43_bc43__testmultiplegenomes.RAST.CDS.1007, Lelliottia_amnigena_S43_bc43__testmultiplegenomes.RAST.CDS.6690, Lelliottia_amnigena_S43_bc43__testmultiplegenomes.RAST.CDS.6691, Lelliottia_amnigena_S43_bc43__testmultiplegenomes.RAST.CDS.1004, Lelliottia_amnigena_S43_bc43__testmultiplegenomes.RAST.CDS.1005, Lelliottia_amnigena_S43_bc43__testmultiplegenomes.RAST.CDS.1008, Lelliottia_amnigena_S43_bc43__testmultiplegenomes.RAST.CDS.6692, Lelliottia_amnigena_S43_bc43__testmultiplegenomes.RAST.CDS.6693, Lelliottia_amnigena_S43_bc43__testmultiplegenomes.RAST.CDS.6696, Lelliottia_amnigena_S43_bc43__testmultiplegenomes.RAST.CDS.6695, Lelliottia_amnigena_S43_bc43__testmultiplegenomes.RAST.CDS.6697, Lelliottia_amnigena_S43_bc43__testmultiplegenomes.RAST.CDS.6698